Organism: Candidatus Comchoanobacter bicostacola Comchoano-1, genome GCF_024172705.1 (Gammaproteobacteria); 2 of 10 orthologous groups of one pathway present.

- AceF, Pyruvate/2-oxoglutarate dehydrogenase complex, dihydrolipoamide acyltransferase (E2) component (COG0508; EC 2.3.1.12): MMH89_RS01145 (WP_258568547.1, 406 aa), MMH89_RS01800 (WP_258568671.1, 383 aa)
- AceE, Pyruvate dehydrogenase complex, dehydrogenase (E1) component (COG2609; EC 1.2.4.1): MMH89_RS01140 (WP_258568546.1, 818 aa)
Not found in this genome: AcoB (COG0022), PorA (COG0674), PorB (COG1013), PorG (COG1014), AcoA (COG1071), PorD (COG1144), PflD (COG1882), PDC1 (COG3961)

Pathway or system: Pyruvate oxidation.
